Organism: Dongshaea marina DM2, genome GCF_003072645.1 (Gammaproteobacteria); 2 of 2 orthologous groups of one pathway present.

- AdhE, Succinate-semialdehyde dehydrogenase (COG1012; EC 1.2.1.16): DB847_RS04265 (WP_199911722.1, 314 aa), DB847_RS06525 (WP_108649956.1, 484 aa), DB847_RS07090 (WP_108650048.1, 882 aa), DB847_RS10730 (WP_108650673.1, 491 aa), DB847_RS12930 (WP_108651079.1, 500 aa), DB847_RS20510 (WP_108652342.1, 485 aa), DB847_RS24730 (WP_199911721.1, 139 aa)
- PutA, Proline dehydrogenase (COG0506; EC 1.5.5.2): DB847_RS19790 (WP_199911637.1, 1045 aa)

Pathway or system: Proline degradation.
